UDP-N-acetyl-alpha-D-glucosamine biosynthesis in Bifidobacterium moukalabense DSM 27321

Class: Nucleotide-sugar biosynthesis. Proteins placed by automatic annotation (unreviewed entries).

Sub-pathway: UDP-N-acetyl-alpha-D-glucosamine from N-acetyl-alpha-D-glucosamine 1-phosphate
Step 1 of 1: UDP-N-acetylglucosamine diphosphorylase (EC 2.7.7.23); glucosamine-1-phosphate N-acetyltransferase (EC 2.3.1.157). Genes: glmU (BMOU_1139, W4NAY7)
  N-acetyl-alpha-D-glucosamine 1-phosphate + UTP + H(+) = UDP-N-acetyl-alpha-D-glucosamine + diphosphate [RHEA:13509]
  alpha-D-glucosamine 1-phosphate + acetyl-CoA = N-acetyl-alpha-D-glucosamine 1-phosphate + CoA + H(+) [RHEA:13725]
